putrescine biosynthesis II

Organism: Corchorus capsularis
Source: CcapsularisCyc enzyme list, placed on PMN pathways by enzyme name (computationally predicted pathway/genome database)

Reaction steps:
1. L-arginine + H+ => agmatine + CO2 (EC 4.1.1.19; ARGDECARBOX-RXN; location: periplasm (sensu Gram-negative Bacteria), cytosol)
   enzyme: arginine decarboxylase, biosynthetic, encoded by CCACVL1_16753
2. H2O + agmatine => ammonium + N-carbamoylputrescine (EC 3.5.3.12; AGMATINE-DEIMINASE-RXN)
   enzyme: agmatine deaminase, encoded by CCACVL1_23816
3. 2 H+ + N-carbamoylputrescine + H2O => putrescine + CO2 + ammonium (EC 3.5.1.53; N-CARBAMOYLPUTRESCINE-AMIDASE-RXN)
   enzyme: N-carbamoylputrescine amidohydrolase, encoded by CCACVL1_02794

Genes (3): CCACVL1_16753, CCACVL1_23816, CCACVL1_02794

Identifier: PWY-43
Pathway class: Putrescine Biosynthesis
Part of: superpathway of polyamine biosynthesis II
Linked pathways: putrescine -> spermidine biosynthesis I
Evidence in the reference record: computational

Summary (from the reference record of this pathway):
General Information: The polyamines (the most common of which are putrescine, spermidine and spermine) are a group of positively charged organic polycations that are involved in many biological processes, including binding to nucleic acids, stabilizing membranes, and stimulating several enzymes. In plants, polyamines have been involved in senescence and morphogenesis [PMID 11537482]. Their specific molecular functions in vivo are however not yet fully understood. putrescine and spermidine are found in all life forms, and spermine is found mostly in eukaryotes. putrescine is formed from L-arginine by arginine decarboxylase (ADC) (this pathway or, putatively, via putrescine biosynthesis I). [Note: putrescine can also be formed directly from L-ornithine by ornithine decarboxylase (ODC; EC 4.1.1.7). However, it has been shown in the literature that Arabidopsis thaliana most likely lacks enzymes catalyzing reaction EC 4.1.1.17 [PMID 11576438] (but is present in other plant species).] There are two flavors of the ADC pathway. In both cases L-arginine is first converted to agmatine by a biosynthetic arginine decarboxylase. However, in enterobacteria and mycobacteria agmatine is converted directly to putrescine by the enzyme agmatinase (this pathway), while in higher plants, Pseudomonas spp., Aeromonas spp., and lactic bacteria, agmatine is first hydrolyzed by agmatine deiminase into N-carbamoylputrescine and ammonia, and putrescine is formed by removal of the ureido group from N-carbamoylputrescine by the enzyme N-carbamoylputrescine amidohydrolase (this pathway).
